L-tyrosine biosynthesis in Diplodia corticola

Class: Amino-acid biosynthesis. Proteins placed by automatic annotation (unreviewed entries).

Sub-pathway: (4-hydroxyphenyl)pyruvate from prephenate (NADP(+) route)
Step 1 of 1: prephenate dehydrogenase (NADP(+)) (EC 1.3.1.13). Genes: BKCO1_2000154 (A0A1J9SJG6)
  prephenate + NADP(+) = 3-(4-hydroxyphenyl)pyruvate + CO2 + NADPH [RHEA:21640]
